Pathway: Folate transport and metabolism - Staphylococcus xylosus SMQ-121
KEGG pathway sxl04981
Organism: Staphylococcus xylosus SMQ-121 (Prokaryotes > Bacteria > Bacilli > Staphylococcus)
Derived from the reference map by orthology, which does not show that the pathway is active here.
Class: Organismal Systems > Digestive system

[Genes]
* SXYLSMQ121_1242: 5-formyltetrahydrofolate cyclo-ligase [K01934; EC 6.3.3.2]
* SXYLSMQ121_1351: Dihydrofolate reductase [K00287; EC 1.5.1.3]
* SXYLSMQ121_0805: Serine hydroxymethyltransferase [K00600; EC 2.1.2.1]
* SXYLSMQ121_1350: Thymidylate synthase [K00560; EC 2.1.1.45]
* SXYLSMQ121_2171: Homocysteine S-methyltransferase [K00547; EC 2.1.1.10]
